Polynucleobacter paneuropaeus JS-Inari2-40-A2

Carbohydrate-active enzymes of this genome, by CAZy family (locus or protein name [GenBank protein]).
Taxonomy ID: 2527775
Lineage: cellular organisms; Bacteria; Pseudomonadati; Pseudomonadota; Betaproteobacteria; Burkholderiales; Burkholderiaceae; Polynucleobacter
Glycoside Hydrolases (GH) in 9 proteins; GlycosylTransferases (GT) in 28 proteins; Carbohydrate Esterases (CE) in 1 proteins; Carbohydrate-Binding Modules (CBM) in 1 proteins

GH3
  G6703_06515 (NagZ) [QWD13872.1]
GH23
  G6703_08525 [QWD14444.1]
  G6703_01920 [QWD13050.1]
  G6703_05200 [QWD14408.1]
GH33
  G6703_06330 [QWD13837.1]
GH73
  G6703_05620 (FlgJ) [QWD14412.1]
GH102
  G6703_00815 [QWD12856.1]
GH103
  G6703_06755 [QWD13918.1]
GHnc
  G6703_01690 [QWD13015.1]
GT2
  G6703_01710 [QWD13017.1]
  G6703_01700 [QWD14345.1]
  G6703_01645 [QWD13006.1]
  G6703_02290 [QWD13119.1]
  G6703_01560 [QWD12989.1]
  G6703_02285 [QWD13118.1]
  G6703_06410 [QWD13853.1]
GT4
  G6703_05055 [QWD13605.1]
  G6703_00690 [QWD12833.1]
GT9
  G6703_02280 [QWD13117.1]
  G6703_07690 (WaaF) [QWD14086.1]
  G6703_01330 (WaaC) [QWD12945.1]
GT11
  G6703_01555 [QWD12988.1]
GT19
  G6703_03070 (LpxB) [QWD13259.1]
GT28
  G6703_00900 (MurG) [QWD14332.1]
GT30
  G6703_07570 [QWD14062.1]
GT41
  G6703_00640 (fragment) [QWD14327.1]
  G6703_05700 [QWD13720.1]
  G6703_07605 [QWD14069.1]
GT51
  G6703_01160 (MtgA) [QWD12915.1]
  G6703_00495 [QWD12797.1]
GT83
  G6703_06400 [QWD13851.1]
GT104
  G6703_06505 (EarP) [QWD13870.1]
GT114
  G6703_00685 [QWD12832.1]
  G6703_01595 [QWD12996.1]
GT119
  G6703_00895 (FtsW) [QWD12870.1]
  G6703_08655 (RodA) [QWD14263.1]
GTnc
  G6703_01300 [QWD12941.1]
CE11
  G6703_00935 [QWD14333.1]
CBM50
  G6703_03605 [QWD13358.1]